One subsystem of EMBL GEMs Idiomarina piscisalsi 10PY1A, a genome-scale metabolic model of Idiomarina piscisalsi 10PY1A: 11 reactions and 18 genes.
The model file names no subsystems; reactions are grouped by the subsystem or pathway that their identifiers have in BiGG, VMH, KEGG or MetaCyc, so a group may be only a fragment of its pathway.

1. Oxoglutarate dehydrogenase (dihydrolipoamide S-succinyltransferase), EC 2.3.1.61
   Coenzyme A + S Succinyldihydrolipoamide -> Succinyl-CoA + Dihydrolipoamide  (cytosol)
   Genes: WP_088767877.1

2. Succinyl-CoA synthetase (ADP-forming), EC 6.2.1.5
   ATP + Coenzyme A + Succinate <-> ADP + Phosphate + Succinyl-CoA  (cytosol)
   Genes: WP_053952366.1 and WP_088767976.1

3. Fumarase, EC 4.2.1.2
   Fumarate + H2O <-> L-Malate  (cytosol)
   Genes: WP_088767852.1 or WP_088768484.1

4. Malate dehydrogenase, EC 1.1.1.37
   L-Malate + Nicotinamide adenine dinucleotide <-> H+ + Nicotinamide adenine dinucleotide - reduced + Oxaloacetate  (cytosol)
   Genes: WP_088768730.1 or WP_088768858.1

5. Citrate synthase, EC 2.3.3.3
   Acetyl-CoA + H2O + Oxaloacetate -> Citrate + Coenzyme A + H+  (cytosol)
   Genes: WP_088767970.1

6. Aconitase, EC 4.2.1.3
   Citrate <-> Isocitrate  (cytosol)
   Genes: WP_088767946.1 or WP_088768862.1

7. Aconitase (half-reaction B, Isocitrate hydro-lyase), EC 4.2.1.3
   Cis-Aconitate + H2O <-> Isocitrate  (cytosol)
   Genes: WP_088767946.1 or WP_088768862.1

8. Isocitrate dehydrogenase (NADP), EC 1.1.1.42
   Isocitrate + Nicotinamide adenine dinucleotide phosphate <-> 2-Oxoglutarate + CO2 + Nicotinamide adenine dinucleotide phosphate - reduced  (cytosol)
   Genes: WP_088768050.1

9. 2-Oxogluterate dehydrogenase, EC 2.3.1.61
   2-Oxoglutarate + Coenzyme A + Nicotinamide adenine dinucleotide -> CO2 + Nicotinamide adenine dinucleotide - reduced + Succinyl-CoA  (cytosol)
   Genes: WP_088767974.1 and WP_088767975.1 and WP_088768869.1

10. Aconitase (half-reaction A, Citrate hydro-lyase), EC 4.2.1.3
   Citrate <-> Cis-Aconitate + H2O  (cytosol)
   Genes: WP_088767946.1 or WP_088768862.1

11. Succinate dehydrogenase, EC 1.3.5.1
   Flavin adenine dinucleotide reduced + Fumarate -> Flavin adenine dinucleotide oxidized + Succinate  (cytosol)
   Genes: WP_053952372.1 and WP_088767971.1 and WP_088767972.1 and WP_088767973.1

Genes: WP_088767946.1, WP_088768862.1, WP_088767877.1, WP_088767974.1, WP_088767975.1, WP_088768869.1, WP_088767970.1, WP_088767852.1, WP_088768484.1, WP_088768050.1, WP_088768730.1, WP_088768858.1, WP_053952372.1, WP_088767971.1, WP_088767972.1, WP_088767973.1, WP_053952366.1, WP_088767976.1

Subsystem: Citric Acid Cycle